Organism: Oryza meyeriana var. granulata

Inferred computationally, by protein orthology, from the curated rice pathway; names of forms and residue numbers follow that pathway's proteins.

Steps:

Step 1. 4-coumaroyl-CoA+coumaroyl-CoA+malonyl-CoA->bis-noryangonin+coenzyme A+CO2
Inputs: 4-coumaroyl-CoA + coumaroyl-CoA + Mal-CoA
Outputs: bis-noryangonin + CO2 + CoA-SH
Takes place in: cytosol
Enzyme or catalyst: Homologues of chalcone synthase (LOC_OS07G11440.1), acyltransferase activity, transferring groups other than amino-acyl groups (EC 2.3.1)
Where:
  Mal-CoA = malonyl-CoA(5-)
  CoA-SH = coenzyme A(4-)
  Homologues of chalcone synthase (LOC_OS07G11440.1) = any of GrLcomp70237_c0_seq1, GrLcomp70460_c0_seq1

Genes (2): GrLcomp70237_c0_seq1, GrLcomp70460_c0_seq1

Name of the pathway: Resveratrol biosynthesis
Plant Reactome R-OGR-1119630; GO: stilbene biosynthetic process (GO:0009811)

Parent pathway: Secondary metabolism